Organism: Cucumis sativus
Source: MapMan bin assignment (MapMan store resource 536)

Genes assigned to this bin (9):
csav3_3g046300, csav3_1g046540, csav3_6g038420, csav3_2g011400, csav3_3g011160, csav3_3g028850, csav3_1g027860, csav3_6g004270, csav3_6g017210

MapMan bin: Vesicle trafficking > multi-pathway trafficking regulation > target membrane fusion > SNARE membrane fusion complexes > R-type SNARE longin components > VAMP7-group component
Identifier: 22.5.3.1.5.1
Parent bin: Vesicle trafficking > multi-pathway trafficking regulation > target membrane fusion > SNARE membrane fusion complexes > R-type SNARE longin components
